Organism: Gloeobacter kilaueensis JS1. Proteins placed by automatic annotation (unreviewed entries).

Sub-pathway: iminoaspartate from L-aspartate (oxidase route)
Step 1 of 1: L-aspartate oxidase (EC 1.4.3.16). Genes: nadB (GKIL_4022, U5QMY7)
  L-aspartate + O2 = iminosuccinate + H2O2 [RHEA:25876]

Sub-pathway: quinolinate from L-kynurenine
Step 2 of 3: kynureninase (EC 3.7.1.3). Genes: kynU (GKIL_3073, U5QP30)
  L-kynurenine + H2O = anthranilate + L-alanine + H(+) [RHEA:16813]
  3-hydroxy-L-kynurenine + H2O = 3-hydroxyanthranilate + L-alanine + H(+) [RHEA:25143]

Sub-pathway: quinolinate from iminoaspartate
Step 1 of 1: quinolinate synthase (EC 2.5.1.72). Genes: nadA (GKIL_2463, U5QM72)
  iminosuccinate + dihydroxyacetone phosphate = quinolinate + phosphate + 2 H2O + H(+) [RHEA:25888]

Sub-pathway: nicotinate D-ribonucleotide from quinolinate
Step 1 of 1: nicotinate-nucleotide diphosphorylase (carboxylating) (EC 2.4.2.19). Genes: nadC (GKIL_0330, U5QCD4)
  nicotinate beta-D-ribonucleotide + CO2 + diphosphate = quinolinate + 5-phospho-alpha-D-ribose 1-diphosphate + 2 H(+) [RHEA:12733]

Sub-pathway: deamido-NAD(+) from nicotinate D-ribonucleotide
Step 1 of 1: nicotinate-nucleotide adenylyltransferase (EC 2.7.7.18). Genes: nadD (GKIL_3988, U5QRF8)
  nicotinate beta-D-ribonucleotide + ATP + H(+) = deamido-NAD(+) + diphosphate [RHEA:22860]

Sub-pathway: NAD(+) from deamido-NAD(+) (L-Gln route)
Step 1 of 1: NAD(+) synthase (glutamine-hydrolyzing) (EC 6.3.5.1). Genes: nadE (GKIL_3242, U5QKU5)
  deamido-NAD(+) + L-glutamine + ATP + H2O = L-glutamate + AMP + diphosphate + NAD(+) + H(+) [RHEA:24384]

Pathway: NAD(+) biosynthesis (cofactor biosynthesis) in Gloeobacter kilaueensis JS1.
